# Solute transport > primary active transport > VHP PPase family > proton-translocating pyrophosphatase (VHP2)

Organism: Tarenaya hassleriana
Source: MapMan bin assignment (PLAZA 5.0)

Genes assigned to this bin (2):
- THA.LOC104808107
- THA.LOC104812334

Identifier: 24.1.4.2
Parent bin: Solute transport > primary active transport > VHP PPase family
